One subsystem of Path2Models BMID000000141715, a genome-scale metabolic model of Caldicellulosiruptor owensensis (strain ATCC 700167 / DSM 13100 / OL): 3 reactions and 3 genes.
The model assigns no subsystems; reactions are grouped by the KEGG pathway of their KEGG reaction, so a group may be only a fragment of its pathway. Arrows are two-way because the pipeline did not curate directions.

reaction | equation | compartment | EC | gene rule | PMID
L-tyrosine:2-oxoglutarate aminotransferase | 2-oxoglutarate + L-tyrosine zwitterion <-> 3-(4-hydroxyphenyl)pyruvate + L-glutamate | intracellular | 2.6.1.1, 2.6.1.5, 2.6.1.57, 2.6.1.9 | Calow_0943 or Calow_0693 or Calow_1256 | -
L-Tyrosine:oxygen oxidoreductase (deaminating) | H(+) + H2O + dioxygen + L-tyrosine zwitterion <-> H(+) + NH4(+) + 3-(4-hydroxyphenyl)pyruvate + hydrogen peroxide | intracellular | 1.4.3.2 | Calow_0693 or Calow_0943 or Calow_1256 | -
L-tyrosine:pyruvate aminotransferase | pyruvate + L-tyrosine zwitterion <-> 3-(4-hydroxyphenyl)pyruvate + L-alanine zwitterion | intracellular | 2.6.1.58 | Calow_0693 or Calow_0943 or Calow_1256 | -

Subsystem: Tyrosine metabolism